thiamine diphosphate biosynthesis I (E. coli)

Organism: Shewanella oneidensis MR-1
Source: SONE211586Cyc 22.5 (computationally predicted pathway/genome database)

Identifier: PWY-6894
Synonyms: vitamin B1 biosynthesis; thiamin diphosphate biosynthesis I (E. coli)
Pathway class: Thiamine Diphosphate Biosynthesis
Evidence: computational

Reaction steps:
1. 2-[(2R,5Z)-2-carboxy-4-methylthiazol-5(2H)-ylidene]ethyl phosphate + 4-amino-2-methyl-5-(diphosphomethyl)pyrimidine + 2 H+ => thiamine phosphate + CO2 + diphosphate (EC 2.5.1.3; RXN-12611)
   enzyme: bifunctional hydroxy-(phospho)methylpyrimidine kinase/thiamine-phosphate pyrophosphorylase ThiDE, encoded by thiDE (SO_2444)
2. thiamine phosphate + ATP => thiamine diphosphate + ADP (EC 2.7.4.16; THI-P-KIN-RXN)
   enzyme: thiamine-phosphate kinase ThiL, encoded by thiL (SO_3464); located in cytosol

Genes (2): thiDE, thiL
